L-proline biosynthesis in Deinococcus cellulosilyticus NBRC 106333 = KACC 11606

Class: Amino-acid biosynthesis. Proteins placed by automatic annotation (unreviewed entries).

Sub-pathway: L-glutamate 5-semialdehyde from L-glutamate
Step 1 of 2: glutamate 5-kinase (EC 2.7.2.11). Genes: proB (DC3_30900, A0A511N3P8)
  L-glutamate + ATP = L-glutamyl 5-phosphate + ADP [RHEA:14877]
Step 2 of 2: glutamate-5-semialdehyde dehydrogenase (EC 1.2.1.41). Genes: proA (DC3_30890, A0A511N3L2)
  L-glutamate 5-semialdehyde + phosphate + NADP(+) = L-glutamyl 5-phosphate + NADPH + H(+) [RHEA:19541]

Sub-pathway: L-proline from L-glutamate 5-semialdehyde
Step 1 of 1: pyrroline-5-carboxylate reductase (EC 1.5.1.2). Genes: proC (DC3_30240, A0A511N3E4)
  L-proline + NADP(+) = (S)-1-pyrroline-5-carboxylate + NADPH + 2 H(+) [RHEA:14109]
  L-proline + NAD(+) = (S)-1-pyrroline-5-carboxylate + NADH + 2 H(+) [RHEA:14105]

Not placed at a step:
Other members. Genes: rocD (DC3_05930, A0A511MXG7)
